One subsystem of EMBL GEMs Streptomyces silaceus ACCC40021, a genome-scale metabolic model of Streptomyces silaceus ACCC40021: 11 reactions and 12 genes.
The model file names no subsystems; reactions are grouped by the subsystem or pathway that their identifiers have in BiGG, VMH, KEGG or MetaCyc, so a group may be only a fragment of its pathway.

- Acetate + ATP <=> Acetyl phosphate + ADP in the cytosol. Acetate kinase (EC 2.7.2.15), encoded by WP_076684421.1.
- Acetyl-CoA + Phosphate <=> Acetyl phosphate + CoA in the cytosol. Phosphotransacetylase (EC 2.3.1.8), encoded by WP_076684418.1.
- Acetate + ATP + CoA => Acetyl-CoA + AMP + Diphosphate in the cytosol. Acetyl-CoA synthetase (EC 6.2.1.1), encoded by WP_062774775.1 or WP_076687189.1.
- Ethanol + NAD+ <=> Acetaldehyde + H+ + NADH in the cytosol. Alcohol dehydrogenase (ethanol) (EC 1.1.1.71), encoded by WP_076685606.1 or WP_076688520.1 or WP_076689496.1.
- Acetol + H+ + NADPH => (S)-Propane-1,2-diol + NADP+ in the cytosol. Aldose reductase (acetol), no gene assigned.
- Reduced glutathione + D-Lactaldehyde + NAD+ <=> H+ + (R)-S-Lactoylglutathione + NADH in the cytosol. D-Lactaldehyde NAD+ oxidoreductase (glutathione-formylating), encoded by WP_076685606.1 or WP_076689496.1.
- D-Lactate + NAD+ <=> H+ + NADH + Pyruvate in the cytosol. D-lactate dehydrogenase (EC 1.1.1.28), encoded by WP_076686714.1.
- CoA + H+ + Pyruvate + Flavodoxin (oxidized) - obsolete => Acetyl-CoA + CO2 + Flavodoxin (reduced) - obsolete in the cytosol. Pyruvate flavodoxin oxidoreductase (EC 1.2.7.-, 1.2.7.1), encoded by WP_062773450.1 and WP_062780044.1.
- H+ + H2O + 1.5 O2 + Phosphate + Pyruvate => Acetyl phosphate + CO2 + 2 Hydrogen peroxide in the cytosol. Pyruvate Oxidase (2), encoded by WP_076683412.1.
- H+ + Pyruvate => Acetaldehyde + CO2 in the cytosol. Pyruvate decarboxylase (EC 4.1.1.1), encoded by WP_076689496.1.
- H+ + Oxaloacetate => CO2 + Pyruvate in the cytosol. Oxaloacetate decarboxylase (EC 4.1.1.3), encoded by WP_062770566.1.

Genes: WP_076684421.1, WP_062774775.1, WP_076687189.1, WP_076685606.1, WP_076688520.1, WP_076689496.1, WP_076686714.1, WP_062770566.1, WP_062773450.1, WP_062780044.1, WP_076683412.1, WP_076684418.1

Subsystem: Pyruvate metabolism